Organism: Pan troglodytes

Receptors in cell-cell communication lists:
- CALCR: listed by ConnectomeDB2025; inferred from the human pair; PMID 10342886, 11023820, 11033437, 12565884, 16531504, 7588285, 9487987
- CALCRL: listed by ConnectomeDB2025; inferred from the human pair; PMID 12234182, 14668209, 8626685, 9620797
- CRCP: listed by ConnectomeDB2025; inferred from the human pair; PMID 22315449
- RAMP1: listed by ConnectomeDB2025; inferred from the human pair; PMID 11023820, 12234182, 12565884, 14722252, 15692146, 16531504, 18599553, 26125036, 30139742, 9620797
- RAMP2: listed by ConnectomeDB2025; inferred from the human pair; PMID 16531504
- RAMP3: listed by ConnectomeDB2025; inferred from the human pair; PMID 12565884, 14722252, 15692146, 18599553, 30139742

Ligand: CALCA